Pyridoxal phosphate biosynthesis in Rhodanobacter denitrificans 2APBS1

Genome GCF_000230695.2 (Gammaproteobacteria); 4 of 8 orthologous groups present.

- dxs, Deoxyxylulose-5-phosphate synthase (COG1154; EC 2.2.1.7): R2APBS1_RS15690 (WP_015448682.1, 629 aa)
- pdxA, 4-hydroxy-L-threonine phosphate dehydrogenase PdxA (COG1995; EC 1.1.1.262): R2APBS1_RS15805 (WP_007509305.1, 349 aa)
- pdxJ, Pyridoxine 5'-phosphate synthase PdxJ (COG0854; EC 2.6.99.2): R2APBS1_RS00050 (WP_015446342.1, 247 aa)
- pdxH, Pyridoxine/pyridoxamine 5'-phosphate oxidase (COG0259; EC 1.4.3.5): R2APBS1_RS04110 (WP_015446990.1, 195 aa)
Not found in this genome: PdxB (COG1052), pdxK (COG2240), SNZ1 (COG0214), SNZ2 (COG0311)
